One subsystem of Path2Models BMID000000141856, a genome-scale metabolic model of Brachypodium distachyon: 25 reactions and 59 genes.
The model assigns no subsystems; reactions are grouped by the KEGG pathway of their KEGG reaction, so a group may be only a fragment of its pathway. Arrows are two-way because the pipeline did not curate directions.

1. oxalosuccinate carboxy-lyase (2-oxoglutarate-forming), EC 1.1.1.41, 1.1.1.42, 4.1.1.-
   H(+) + oxalatosuccinate(3-) <=> CO(2) + 2-oxoglutarate  (intracellular)
   Genes: LOC100837048 or LOC100837485 or LOC100837775 or LOC100829621 or LOC100836887 or LOC100843832
   KEGG R00268

2. R00621, EC 1.2.4.2
   2 H(+) + 2-oxoglutarate + Thiamine diphosphate <=> CO(2) + 3-Carboxy-1-hydroxypropyl-ThPP  (intracellular)
   Genes: LOC100838957 or LOC100839262
   KEGG R00621

3. R03316, EC 1.2.4.2
   [Dihydrolipoyllysine-residue succinyltransferase] S-succinyldihydrolipoyllysine + Thiamine diphosphate <=> 3-Carboxy-1-hydroxypropyl-ThPP + Enzyme N6-(lipoyl)lysine  (intracellular)
   Genes: LOC100838957 or LOC100839262
   KEGG R03316

4. R03270, EC 1.2.4.1
   H(+) + [Dihydrolipoyllysine-residue acetyltransferase] S-acetyldihydrolipoyllysine + Thiamine diphosphate <=> 2-Hydroxyethyl-ThPP + Enzyme N6-(lipoyl)lysine  (intracellular)
   Genes: LOC100821082 or LOC100823497 or LOC100827441 or LOC100835788 or LOC100841947 or LOC100843225 or LOC100845850 or LOC100821811 or LOC100823154 or LOC100823294 or LOC100826755 or LOC100828933 or LOC100830020 or LOC100830109 or LOC100839523 or LOC100846462
   KEGG R03270

5. pyruvate:thiamin diphosphate acetaldehydetransferase (decarboxylating), EC 1.2.4.1, 2.2.1.6, 4.1.1.1
   H(+) + H(+) + pyruvate + Thiamine diphosphate <=> CO(2) + 2-Hydroxyethyl-ThPP  (intracellular)
   Genes: LOC100821811 or LOC100828933 or LOC100821082 or LOC100823497 or LOC100827441 or LOC100835788 or LOC100841947 or LOC100843225 or LOC100845850 or LOC100821636 or LOC100828918 or LOC100833289 or LOC100838649 or LOC100823154 or LOC100823294 or LOC100826755 or LOC100830020 or LOC100830109 or LOC100839523 or LOC100846462
   KEGG R00014

6. ATP:oxaloacetate carboxy-lyase (transphosphorylating;phosphoenolpyruvate-forming), EC 4.1.1.49
   CO(2) + ADP + phosphoenolpyruvate <=> ATP + oxaloacetate  (intracellular)
   Genes: LOC100830661 or LOC100821713 or LOC100829108 or LOC100836533 or LOC100842943 or LOC100843249 or LOC100845336
   KEGG R00341

7. acetyl-CoA:oxaloacetate C-acetyltransferase [(pro-S)-carboxymethyl-forming, ADP-phosphorylating], EC 2.3.3.8, 4.1.3.6
   CoA + citrate + ATP <=> acetyl-CoA(4-) + oxaloacetate + ADP + phosphate  (intracellular)
   Genes: LOC100829187 or LOC100839155 or LOC100821411 or LOC100838601
   KEGG R00352

8. acetyl-CoA:enzyme N6-(dihydrolipoyl)lysine S-acetyltransferase, EC 2.3.1.12
   dihydrolipoylprotein + acetyl-CoA(4-) <=> CoA + [Dihydrolipoyllysine-residue acetyltransferase] S-acetyldihydrolipoyllysine  (intracellular)
   Genes: LOC100823294 or LOC100830020 or LOC100839523 or LOC100846462 or LOC100821082 or LOC100821811 or LOC100823154 or LOC100823497 or LOC100826755 or LOC100827441 or LOC100828933 or LOC100830109 or LOC100835788 or LOC100841947 or LOC100843225 or LOC100845850
   KEGG R02569

9. acetyl-CoA:oxaloacetate C-acetyltransferase (thioester-hydrolysing), EC 2.3.3.1, 2.3.3.3, 4.1.3.7
   H2O + acetyl-CoA(4-) + oxaloacetate <=> H(+) + CoA + citrate  (intracellular)
   Genes: LOC100821411 or LOC100838601 or LOC100829187 or LOC100839155
   KEGG R00351

10. citrate hydro-lyase (cis-aconitate-forming), EC 4.2.1.3, 4.2.1.4
   H2O + cis-aconitate(3-) <=> citrate  (intracellular)
   Genes: LOC100838918 or LOC100842898
   KEGG R01325

11. pyruvate:ferredoxin 2-oxidoreductase (CoA-acetylating), EC 1.2.7.-, 1.2.7.1
   H(+) + CO(2) + reduced ferredoxin + acetyl-CoA(4-) <=> CoA + oxidized ferredoxin + pyruvate  (intracellular)
   Genes: LOC100821082 or LOC100823154 or LOC100823294 or LOC100823497 or LOC100826755 or LOC100827441 or LOC100830020 or LOC100830109 or LOC100835788 or LOC100839523 or LOC100841947 or LOC100843225 or LOC100845850 or LOC100846462
   KEGG R01196

12. 2-oxoglutarate:ferredoxin oxidoreductase (decarboxylating), EC 1.2.7.3
   2 H(+) + CO(2) + 2 reduced ferredoxin + succinyl-CoA(5-) <=> CoA + 2 oxidized ferredoxin + 2-oxoglutarate  (intracellular)
   Genes: LOC100823154 or LOC100824660 or LOC100826755 or LOC100830109 or LOC100838957 or LOC100839262
   KEGG R01197

13. Isocitrate:NAD+ oxidoreductase (decarboxylating), EC 1.1.1.286, 1.1.1.41
   NAD(+) + isocitrate(3-) <=> NADH(2-) + CO(2) + 2-oxoglutarate  (intracellular)
   Genes: LOC100829621 or LOC100836887 or LOC100843832 or LOC100837048 or LOC100837485 or LOC100837775
   KEGG R00709

14. GTP:oxaloacetate carboxy-lyase (adding GTP;phosphoenolpyruvate-forming), EC 4.1.1.32
   H(+) + oxaloacetate + GTP <=> CO(2) + GDP(2-) + phosphoenolpyruvate  (intracellular)
   Genes: LOC100821713 or LOC100829108 or LOC100830661 or LOC100836533 or LOC100842943 or LOC100843249 or LOC100845336
   KEGG R00431

15. ITP:oxaloacetate carboxy-lyase (adding ITP; phosphoenolpyruvate-forming), EC 4.1.1.32, 4.1.1.49
   H(+) + CO(2) + phosphoenolpyruvate + IDP <=> ITP(3-) + oxaloacetate  (intracellular)
   Genes: LOC100821713 or LOC100829108 or LOC100830661 or LOC100836533 or LOC100842943 or LOC100843249 or LOC100845336
   KEGG R00726

16. Succinate:CoA ligase (IDP-forming), EC 6.2.1.4
   H(+) + phosphate + IDP + succinyl-CoA(5-) <=> CoA + succinate(2-) + ITP(3-)  (intracellular)
   Genes: LOC100835038 or LOC100843332
   KEGG R00727

17. Succinate:CoA ligase (ADP-forming), EC 6.2.1.4, 6.2.1.5
   ADP + phosphate + succinyl-CoA(5-) <=> CoA + succinate(2-) + ATP  (intracellular)
   Genes: LOC100835038 or LOC100843332
   KEGG R00405

18. Succinate:CoA ligase (GDP-forming), EC 6.2.1.4
   H(+) + CoA + succinate(2-) + GTP <=> GDP(2-) + phosphate + succinyl-CoA(5-)  (intracellular)
   Genes: LOC100835038 or LOC100843332
   KEGG R00432

19. succinyl-CoA:enzyme N6-(dihydrolipoyl)lysine S-succinyltransferase, EC 2.3.1.61
   dihydrolipoylprotein + succinyl-CoA(5-) <=> CoA + [Dihydrolipoyllysine-residue succinyltransferase] S-succinyldihydrolipoyllysine  (intracellular)
   Genes: LOC100824660 or LOC100823154 or LOC100826755 or LOC100830109 or LOC100838957 or LOC100839262
   KEGG R02570

20. Succinate:ubiquinone oxidoreductase, EC 1.3.5.1
   succinate(2-) + Ubiquinone <=> Ubiquinol + fumarate(2-)  (intracellular)
   Genes: LOC100823502 or LOC100831380 or LOC100839755 or LOC100841750
   KEGG R02164

21. (S)-malate hydro-lyase (fumarate-forming), EC 4.2.1.2
   H2O + fumarate(2-) <=> (S)-malate  (intracellular)
   Genes: LOC100821540
   KEGG R01082

22. (S)-malate:NAD+ oxidoreductase, EC 1.1.1.299, 1.1.1.37, 1.1.1.38
   H(+) + NADH(2-) + oxaloacetate <=> NAD(+) + (S)-malate  (intracellular)
   Genes: LOC100822821 or LOC100831548 or LOC100832550 or LOC100832576 or LOC100838923 or LOC100841049 or LOC100841882
   KEGG R00342

23. enzyme N6-(dihydrolipoyl)lysine:NAD+ oxidoreductase, EC 1.8.1.4
   H(+) + NADH(2-) + Enzyme N6-(lipoyl)lysine <=> dihydrolipoylprotein + NAD(+)  (intracellular)
   Genes: LOC100823154 or LOC100826755 or LOC100830109 or LOC100824660 or LOC100838957 or LOC100839262 or LOC100822469 or LOC100837376 or LOC100845243 or LOC100821082 or LOC100821811 or LOC100823294 or LOC100823497 or LOC100827441 or LOC100828933 or LOC100830020 or LOC100835788 or LOC100839523 or LOC100841947 or LOC100843225 or LOC100845850 or LOC100846462
   KEGG R07618

24. Isocitrate:NADP+ oxidoreductase, EC 1.1.1.42
   H(+) + oxalatosuccinate(3-) + NADPH <=> NADP(+) + isocitrate(3-)  (intracellular)
   Genes: LOC100837048 or LOC100837485 or LOC100837775 or LOC100829621 or LOC100836887 or LOC100843832
   KEGG R01899

25. isocitrate hydro-lyase (cis-aconitate-forming), EC 4.2.1.3
   H2O + cis-aconitate(3-) <=> isocitrate(3-)  (intracellular)
   Genes: LOC100838918 or LOC100842898
   KEGG R01900

Genes: LOC100821811, LOC100828933, LOC100821082, LOC100823497, LOC100827441, LOC100835788, LOC100841947, LOC100843225, LOC100845850, LOC100821636, LOC100828918, LOC100833289, LOC100838649, LOC100823154, LOC100823294, LOC100826755, LOC100830020, LOC100830109, LOC100839523, LOC100846462, LOC100824660, LOC100838957, LOC100839262, LOC100822469, LOC100837376, LOC100845243, LOC100830661, LOC100821713, LOC100829108, LOC100836533, LOC100842943, LOC100843249, LOC100845336, LOC100835038, LOC100843332, LOC100837048, LOC100837485, LOC100837775, LOC100829621, LOC100836887, LOC100843832, LOC100829187, LOC100839155, LOC100821411, LOC100838601, LOC100823502, LOC100831380, LOC100839755, LOC100841750, LOC100821540, LOC100838918, LOC100842898, LOC100822821, LOC100831548, LOC100832550, LOC100832576, LOC100838923, LOC100841049, LOC100841882

Subsystem: Citrate cycle (TCA cycle)